Organism: Vanilla planifolia
Source: MapMan bin assignment (PLAZA 5.0)

Genes assigned to this bin (2):
- HPP92_002780
- HPP92_028237

MapMan bin: Protein biosynthesis > ribosome biogenesis > large ribosomal subunit (LSU) > LSU proteome > component RPL21
Identifier: 17.1.2.1.21
Parent bin: Protein biosynthesis > ribosome biogenesis > large ribosomal subunit (LSU) > LSU proteome
